Organism: Idiomarina tyrosinivorans. Proteins placed by automatic annotation (unreviewed entries).

Sub-pathway: D-glyceraldehyde 3-phosphate and glycerone phosphate from D-glucose
Step 2 of 4: glucose-6-phosphate isomerase (EC 5.3.1.9). Genes: pgi (CWI84_06480, A0A432ZQW4)
  alpha-D-glucose 6-phosphate = beta-D-fructose 6-phosphate [RHEA:11816]
Step 3 of 4: 6-phosphofructokinase (EC 2.7.1.11). Genes: CWI84_04600 (A0A432ZSK0)
  beta-D-fructose 6-phosphate + ATP = beta-D-fructose 1,6-bisphosphate + ADP + H(+) [RHEA:16109]
Step 4 of 4: fructose-bisphosphate aldolase (EC 4.1.2.13). Genes: CWI84_03755 (A0A432ZS27)
  beta-D-fructose 1,6-bisphosphate = D-glyceraldehyde 3-phosphate + dihydroxyacetone phosphate [RHEA:14729]

Sub-pathway: D-glyceraldehyde 3-phosphate from glycerone phosphate
Step 1 of 1: triose-phosphate isomerase (EC 5.3.1.1). Genes: tpiA (CWI84_05050, A0A432ZRE9)
  D-glyceraldehyde 3-phosphate = dihydroxyacetone phosphate [RHEA:18585]

Sub-pathway: pyruvate from D-glyceraldehyde 3-phosphate
Step 2 of 5: phosphoglycerate kinase (EC 2.7.2.3). Genes: pgk (CWI84_03750, A0A432ZS40)
  (2R)-3-phosphoglycerate + ATP = (2R)-3-phospho-glyceroyl phosphate + ADP [RHEA:14801]
Step 3 of 5: phosphoglycerate mutase (2,3-diphosphoglycerate-dependent) (EC 5.4.2.11); phosphoglycerate mutase (2,3-diphosphoglycerate-independent) (EC 5.4.2.12). Genes: gpmI (CWI84_03190, A0A432ZTG5)
  (2R)-2-phosphoglycerate = (2R)-3-phosphoglycerate [RHEA:15901]
Step 4 of 5: phosphopyruvate hydratase (EC 4.2.1.11). Genes: eno (CWI84_05970, A0A432ZRR9)
  (2R)-2-phosphoglycerate = phosphoenolpyruvate + H2O [RHEA:10164]
Step 5 of 5: pyruvate kinase (EC 2.7.1.40). Genes: pyk (CWI84_00515, A0A432ZTR4)
  pyruvate + ATP = phosphoenolpyruvate + ADP + H(+) [RHEA:18157]

Pathway: glycolysis (carbohydrate degradation) in Idiomarina tyrosinivorans.
